One subsystem of EMBL GEMs Bacillus ginsengihumi J57, a genome-scale metabolic model of Bacillus ginsengihumi J57: 10 reactions and 14 genes.
The model file names no subsystems; reactions are grouped by the subsystem or pathway that their identifiers have in BiGG, VMH, KEGG or MetaCyc, so a group may be only a fragment of its pathway.

reaction | equation | compartment | EC | gene rule | PMID
2-dehydro-3-deoxy-phosphogluconate aldolase | 2-Dehydro-3-deoxy-D-gluconate 6-phosphate -> Glyceraldehyde 3-phosphate + Pyruvate | cytosol | 4.1.2.55 | G4D61_RS05135 or WP_035348275.1 or G4D61_RS06165 | -
Transaldolase | Glyceraldehyde 3-phosphate + Sedoheptulose 7-phosphate <-> D-Erythrose 4-phosphate + D-Fructose 6-phosphate | cytosol | 2.2.1.2 | fsa or G4D61_RS15600 | -
Transketolase | D-Erythrose 4-phosphate + D-Xylulose 5-phosphate <-> D-Fructose 6-phosphate + Glyceraldehyde 3-phosphate | cytosol | 2.2.1.1 | tkt | -
Transketolase | Alpha-D-Ribose 5-phosphate + D-Xylulose 5-phosphate <-> Glyceraldehyde 3-phosphate + Sedoheptulose 7-phosphate | cytosol | 2.2.1.1 | tkt | -
Glucose 6-phosphate dehydrogenase | D-Glucose 6-phosphate + NADP+ <-> 6-phospho-D-glucono-1,5-lactone + H+ + NADPH | cytosol | 1.1.1.49 | zwf | -
6-phosphogluconolactonase | 6-phospho-D-glucono-1,5-lactone + H2O -> 6-Phospho-D-gluconate + H+ | cytosol | 3.1.1.31 | G4D61_RS08015 | -
Phosphogluconate dehydrogenase | 6-Phospho-D-gluconate + NADP+ -> CO2 + NADPH + D-Ribulose 5-phosphate | cytosol | 1.1.1.44 | WP_025726930.1 or WP_025727264.1 | -
Ribulose 5-phosphate 3-epimerase | D-Ribulose 5-phosphate <-> D-Xylulose 5-phosphate | cytosol | 5.1.3.1 | WP_035348623.1 | -
Ribose-5-phosphate isomerase | Alpha-D-Ribose 5-phosphate <-> D-Ribulose 5-phosphate | cytosol | 5.3.1.6 | WP_025727646.1 or rpiA | -
Glucose 6 phosphate isomerase | D-Glucose 6-phosphate <-> Beta D glucose 6 phosphate | cytosol | 5.3.1.9 | G4D61_RS12850 | -

Subsystem: Pentose phosphate pathway